Organism: Kiritimatiella glycovorans. Proteins placed by automatic annotation (unreviewed entries).

Sub-pathway: thiamine phosphate from 4-amino-2-methyl-5-diphosphomethylpyrimidine and 4-methyl-5-(2-phosphoethyl)-thiazole
Step 1 of 1: thiamine phosphate synthase (EC 2.5.1.3). Genes: thiE (L21SP4_01735, A0A0G3EJK4)
  4-methyl-5-(2-phosphooxyethyl)-thiazole + 4-amino-2-methyl-5-(diphosphooxymethyl)pyrimidine + H(+) = thiamine phosphate + diphosphate [RHEA:22328]
  2-(2-carboxy-4-methylthiazol-5-yl)ethyl phosphate + 4-amino-2-methyl-5-(diphosphooxymethyl)pyrimidine + 2 H(+) = thiamine phosphate + CO2 + diphosphate [RHEA:47848]
  2-[(2R,5Z)-2-carboxy-4-methylthiazol-5(2H)-ylidene]ethyl phosphate + 4-amino-2-methyl-5-(diphosphooxymethyl)pyrimidine + 2 H(+) = thiamine phosphate + CO2 + diphosphate [RHEA:47844]

Sub-pathway: thiamine diphosphate from thiamine phosphate
Step 1 of 1: thiamine-phosphate kinase (EC 2.7.4.16). Genes: thiL (L21SP4_01416, A0A0G3EEB4)
  thiamine phosphate + ATP = thiamine diphosphate + ADP [RHEA:15913]

Not placed at a step:
Member: phosphomethylpyrimidine synthase (EC 4.1.99.17). Genes: thiC (L21SP4_00806, A0A0G3EIS2)
  5-amino-1-(5-phospho-beta-D-ribosyl)imidazole + S-adenosyl-L-methionine = 4-amino-2-methyl-5-(phosphooxymethyl)pyrimidine + CO + 5'-deoxyadenosine + formate + L-methionine + 3 H(+) [RHEA:24840]
Member: thiazole synthase (EC 2.8.1.10). Genes: thiG (L21SP4_01738, A0A0G3EF65)
  [ThiS sulfur-carrier protein]-C-terminal-Gly-aminoethanethioate + 2-iminoacetate + 1-deoxy-D-xylulose 5-phosphate = [ThiS sulfur-carrier protein]-C-terminal Gly-Gly + 2-[(2R,5Z)-2-carboxy-4-methylthiazol-5(2H)-ylidene]ethyl phosphate + 2 H2O + H(+) [RHEA:26297]

Pathway: thiamine diphosphate biosynthesis (cofactor biosynthesis) in Kiritimatiella glycovorans.
